Pathway: Methane metabolism - Campylobacter californiensis
KEGG pathway ccaq00680
Organism: Campylobacter californiensis (Prokaryotes > Bacteria > Campylobacterota > Campylobacter)
Projected from a reference pathway through KEGG orthologs, so not all of it need apply to this organism.
Class: Metabolism > Energy metabolism

[Serine biosynthesis, glycerate-3P => serine (module M00020, complete in this genome)]
1. 3-Phospho-D-glycerate => 3-Phosphonooxypyruvate. 3-Phospho-D-glycerate + NAD+ <=> 3-Phosphonooxypyruvate + NADH + H+ (R01513, EC 1.1.1.95). Catalysed by D-3-phosphoglycerate dehydrogenase / 2-oxoglutarate reductase: serA (CCAL_0555).
2. 3-Phosphonooxypyruvate => O-Phospho-L-serine. O-Phospho-L-serine + 2-Oxoglutarate <=> 3-Phosphonooxypyruvate + L-Glutamate (R04173, EC 2.6.1.52). Catalysed by phosphoserine aminotransferase: serC (CCAL_1508).
3. O-Phospho-L-serine => L-Serine. O-Phospho-L-serine + H2O <=> L-Serine + Orthophosphate (R00582, EC 3.1.3.3). Catalysed by phosphoserine phosphatase: serB (CCAL_1526).

[Formaldehyde assimilation, xylulose monophosphate pathway (module M00344, partly present)]
1. Formaldehyde => Glycerone. Reaction R01440. No gene is listed for this step.
2. Glycerone => Glycerone phosphate. Reaction R01011. No gene is listed for this step.
3. Glycerone phosphate <=> D-Fructose 1,6-bisphosphate. D-Fructose 1,6-bisphosphate <=> Glycerone phosphate + D-Glyceraldehyde 3-phosphate (R01068, EC 4.1.2.13). Catalysed by fructose-bisphosphate aldolase, class II: fbaA (CCAL_0692).
4. D-Fructose 1,6-bisphosphate => D-Fructose 6-phosphate. D-Fructose 1,6-bisphosphate + H2O <=> D-Fructose 6-phosphate + Orthophosphate (R00762, EC 3.1.3.11). Catalysed by fructose-1,6-bisphosphatase I: fbp (CCAL_0524).

[Further reactions]
* Glycine => L-Serine. 5,10-Methylenetetrahydrofolate + Glycine + H2O <=> Tetrahydrofolate + L-Serine (R00945, EC 2.1.2.1). Catalysed by glycine hydroxymethyltransferase: glyA (CCAL_0416).
* 2-Phospho-D-glycerate <=> Phosphoenolpyruvate. 2-Phospho-D-glycerate <=> Phosphoenolpyruvate + H2O (R00658, EC 4.2.1.11). Catalysed by enolase 1/2/3: eno (CCAL_1639).
* Oxaloacetate => (S)-Malate. (S)-Malate + NAD+ <=> Oxaloacetate + NADH + H+ (R00342, EC 1.1.1.37). Catalysed by malate dehydrogenase: mdh (CCAL_0883).
* Coenzyme M 7-mercaptoheptanoylthreonine-phosphate heterodisulfide => Coenzyme B + Coenzyme M. Coenzyme B + Coenzyme M + 2 Reduced ferredoxin + 2 CO2 + 2 H+ <=> Coenzyme M 7-mercaptoheptanoylthreonine-phosphate heterodisulfide + 2 Oxidized ferredoxin + 2 Formate (R11944, EC 1.8.98.6). Catalysed by formate dehydrogenase (coenzyme F420) alpha subunit: fdhH (CCAL_0266).
* Acetate <=> Acetyl phosphate. ATP + Acetate <=> ADP + Acetyl phosphate (R00315, EC 2.7.2.1). Catalysed by acetate kinase: ackA (CCAL_0810).
* Acetyl phosphate <=> Acetyl-CoA. Acetyl-CoA + Orthophosphate <=> CoA + Acetyl phosphate (R00230, EC 2.3.1.8). Catalysed by phosphate acetyltransferase: pta (CCAL_0811).
* (2R)-3-Sulfolactate => 3-Sulfopyruvate. (2R)-3-Sulfolactate + NAD+ <=> 3-Sulfopyruvate + NADH + H+ (R07136, EC 1.1.1.37). Catalysed by malate dehydrogenase: mdh.
* L-Serine => 5,10-Methylenetetrahydromethanopterin. L-Serine + 5,6,7,8-Tetrahydromethanopterin <=> 5,10-Methylenetetrahydromethanopterin + Glycine + H2O (R09099, EC 2.1.2.1). Catalysed by glycine hydroxymethyltransferase: glyA.
* 2-Phospho-D-glycerate <=> 3-Phospho-D-glycerate (R01518, EC 5.4.2.12). Catalysed by 2,3-bisphosphoglycerate-independent phosphoglycerate mutase: pgm (CCAL_0272).
* Formate => CO2. Formate + NAD+ <=> H+ + CO2 + NADH (R00519, EC 1.17.1.9). Catalysed by formate dehydrogenase major subunit: fdhA (CCAL_1552), fdhF (CCAL_1577); formate dehydrogenase iron-sulfur subunit: fdhB (CCAL_1551), fdhG (CCAL_1576); formate dehydrogenase subunit gamma: CCAL_1498, fdhC (CCAL_1550).
* Formate => CO2. Formate + Coenzyme F420 <=> CO2 + Reduced coenzyme F420 (R10797, EC 1.17.98.3). Catalysed by formate dehydrogenase (coenzyme F420) alpha subunit: fdhH.
* Trimethylamine N-oxide => Trimethylamine. Trimethylamine + 2 Ferricytochrome c + H2O <=> Trimethylamine N-oxide + 2 Ferrocytochrome c + 2 H+ (R02560, EC 1.7.2.3). Catalysed by trimethylamine-N-oxide reductase (cytochrome c): CCAL_1407.

[Modules complete in this genome]
* Serine biosynthesis, glycerate-3P => serine (M00020)
